Organism: Paracoccus sanguinis. Proteins placed by automatic annotation (unreviewed entries).

Member: thymidylate synthase (FAD) (EC 2.1.1.148). Genes: thyX (SAMN05444276_101973, A0A1H2TJL3)
  dUMP + (6R)-5,10-methylene-5,6,7,8-tetrahydrofolate + NADPH + H(+) = dTMP + (6S)-5,6,7,8-tetrahydrofolate + NADP(+) [RHEA:29043]

Pathway: dTTP biosynthesis (pyrimidine metabolism) in Paracoccus sanguinis.
